Organism: Formosa agariphila KMM 3901. Proteins placed by automatic annotation (unreviewed entries).

Sub-pathway: (S)-dihydroorotate from bicarbonate
Step 1 of 3: carbamoyl-phosphate synthase (glutamine-hydrolyzing) (EC 6.3.5.5); glutaminase (EC 3.5.1.2). Genes: carA (BN863_5890, T2KIR8)
  hydrogencarbonate + L-glutamine + 2 ATP + H2O = carbamoyl phosphate + L-glutamate + 2 ADP + phosphate + 2 H(+) [RHEA:18633]
  L-glutamine + H2O = L-glutamate + NH4(+) [RHEA:15889]
Step 2 of 3: aspartate carbamoyltransferase (EC 2.1.3.2). Genes: pyrB (BN863_17100, T2KKL2)
  carbamoyl phosphate + L-aspartate = N-carbamoyl-L-aspartate + phosphate + H(+) [RHEA:20013]

Sub-pathway: orotate from (S)-dihydroorotate (quinone route)
Step 1 of 1: dihydroorotate dehydrogenase (quinone) (EC 1.3.5.2). Genes: pyrD (BN863_8690, T2KJI3)
  (S)-dihydroorotate + a quinone = orotate + a quinol [RHEA:30187]

Sub-pathway: UMP from orotate
Step 1 of 2: orotate phosphoribosyltransferase (EC 2.4.2.10). Genes: pyrE (BN863_6070, T2KK07)
  orotidine 5'-phosphate + diphosphate = orotate + 5-phospho-alpha-D-ribose 1-diphosphate [RHEA:10380]
Step 2 of 2: orotidine-5'-phosphate decarboxylase (EC 4.1.1.23). Genes: BN863_6950 (T2KHT0)
  orotidine 5'-phosphate + H(+) = UMP + CO2 [RHEA:11596]

Pathway: UMP biosynthesis via de novo pathway (pyrimidine metabolism) in Formosa agariphila KMM 3901.
